Pathway: Vancomycin resistance - Mammaliicoccus fleurettii
KEGG pathway sff01502
Organism: Mammaliicoccus fleurettii (Prokaryotes > Bacteria > Bacilli > Mammaliicoccus)
The steps and any description are KEGG's general ones. This genome's genes are matched to them by orthology.
Class: Human Diseases > Drug resistance: antimicrobial

Genes:
FOB90_03225: D-alanine--D-alanine ligase [K01921; EC 6.3.2.4]
FOB90_04050: D-alanine--D-alanine ligase [K01921; EC 6.3.2.4]
alr (FOB90_01035): alanine racemase [K01775; EC 5.1.1.1]
alr (FOB90_04015): alanine racemase [K01775; EC 5.1.1.1]
murF (FOB90_04045): UDP-N-acetylmuramoyl-tripeptide--D-alanyl-D-alanine ligase [K01929; EC 6.3.2.10]
FOB90_11570: phospho-N-acetylmuramoyl-pentapeptide-transferase [K01000; EC 2.7.8.13]
FOB90_01130: undecaprenyldiphospho-muramoylpentapeptide beta-N-acetylglucosaminyltransferase [K02563; EC 2.4.1.227]
